Pyruvate metabolism in Enterobacter cloacae ERR2221157
Subsystem of AGORA2 Enterobacter cloacae ERR2221157, a genome-scale metabolic model of Enterobacter cloacae ERR2221157, version 2.01. It holds 25 reactions and 34 genes.

1. aldehyde dehydrogenase (aminoacetaldehyde, nad[c]) (AACGLYDH), EC 1.2.1.3
   Aminoacetaldehyde + H2O + NAD+ <=> Glycine + 2 H+ + NADH  (cytosol)
   Genes: ERR2221157.contigs.RAST.CDS.2875 or ERR2221157.contigs.RAST.CDS.1471
   MetaNetX MNXR27865

2. acetoin dehydrogenase (ACTD), EC 1.1.1.5
   (R)-Acetoin + NAD+ => Diacetyl + H+ + NADH  (cytosol)
   Genes: ERR2221157.contigs.RAST.CDS.3450
   MetaNetX MNXR15024

3. 2-Oxogluterate synthase (AKGS), EC 1.2.4.2, 1.8.1.4, 2.3.1.61
   CO2 + NADH + Succinyl-CoA => 2-Oxoglutarate + CoA + NAD+  (cytosol)
   Genes: ERR2221157.contigs.RAST.CDS.3330 or ERR2221157.contigs.RAST.CDS.3329
   MetaNetX MNXR595

4. alcohol dehydrogenase (glycerol) (ALCD19), EC 1.1.1.1
   D-Glyceraldehyde + H+ + NADH <=> Glycerol + NAD+  (cytosol)
   Genes: ERR2221157.contigs.RAST.CDS.2578 or ERR2221157.contigs.RAST.CDS.4321 or ERR2221157.contigs.RAST.CDS.1231 or ERR2221157.contigs.RAST.CDS.4096 or ERR2221157.contigs.RAST.CDS.4170
   MetaNetX MNXR68334

5. Lactaldehyde Dehydrogenase (LCADi), EC 1.2.1.22
   H2O + (S)-lactaldehyde + NAD+ => 2 H+ + L-lactate + NADH  (cytosol)
   Genes: ERR2221157.contigs.RAST.CDS.1364
   Rhea 14280; KEGG R01446; MetaNetX MNXR101018

6. L-Lactate dehydrogenase, irreversible (L_LACD)
   2 Ferricytochrome c + L-lactate => 2 Ferrocytochrome C + 2 H+ + Pyruvate  (cytosol)
   Genes: ERR2221157.contigs.RAST.CDS.1351

7. D-Lactate Dehydrogenase (LDH_D), EC 1.1.1.28
   D-lactate + NAD+ <=> H+ + NADH + Pyruvate  (cytosol)
   Genes: ERR2221157.contigs.RAST.CDS.4547 or ERR2221157.contigs.RAST.CDS.2491
   Rhea 16372; KEGG R00704; MetaNetX MNXR101037

8. pyruvate formate lyase (PFL), EC 2.3.1.54
   CoA + Pyruvate => Acetyl-CoA + Formate  (cytosol)
   Genes: (ERR2221157.contigs.RAST.CDS.329 or ERR2221157.contigs.RAST.CDS.3225 or ERR2221157.contigs.RAST.CDS.2157 or ERR2221157.contigs.RAST.CDS.2671) or (ERR2221157.contigs.RAST.CDS.328 or ERR2221157.contigs.RAST.CDS.3224)
   MetaNetX MNXR4175

9. acetaldehyde dehydrogenase (acetylating) (ACALD), EC 1.2.1.10
   Acetaldehyde + CoA + NAD+ <=> Acetyl-CoA + H+ + NADH  (cytosol)
   Genes: ERR2221157.contigs.RAST.CDS.4096
   MetaNetX MNXR353

10. Acetyl-CoA:carbon-dioxide ligase (ADP-forming) (ACCOACL), EC 6.4.1.2
   Acetyl-CoA + Carboxybiotin-carboxyl-carrier protein => Holocarboxylase (biotin covalent bound to Lys residue of apoC) + Malonyl-CoA  (cytosol)
   Genes: ERR2221157.contigs.RAST.CDS.1166 and ERR2221157.contigs.RAST.CDS.2346
   MetaNetX MNXR48676

11. Pyruvate-flavodoxin oxidoreductase (EC 1.2.7.-) (POR4), EC 1.2.7.1
   Acetyl-CoA + CO2 + Reduced ferredoxin <=> CoA + Oxidized ferredoxin + H+ + Pyruvate  (cytosol)
   Genes: ERR2221157.contigs.RAST.CDS.4258
   MetaNetX MNXR84837

12. pyruvate oxidase (POX), EC 1.2.2.2
   H2O + Pyruvate + Ubiquinone-8 => Acetate + CO2 + Ubiquinol-8  (cytosol)
   Genes: ERR2221157.contigs.RAST.CDS.3154
   MetaNetX MNXR55841

13. acetate kinase (ACKr), EC 2.7.2.1
   Acetate + ATP <=> Acetyl phosphate + ADP  (cytosol)
   Genes: ERR2221157.contigs.RAST.CDS.2373 or ERR2221157.contigs.RAST.CDS.2670
   MetaNetX MNXR390

14. acylphosphatase (2) (ACYP_2), EC 3.6.1.7
   Acetyl phosphate + H2O => Acetate + H+ + phosphate  (cytosol)
   Genes: ERR2221157.contigs.RAST.CDS.391
   MetaNetX MNXR461

15. phosphotransacetylase (PTAr), EC 2.3.1.8
   Acetyl-CoA + phosphate <=> Acetyl phosphate + CoA  (cytosol)
   Genes: ERR2221157.contigs.RAST.CDS.2372
   MetaNetX MNXR4502

16. pyruvate decarboxylase (PYRDC), EC 4.1.1.1
   H+ + Pyruvate => Acetaldehyde + CO2  (cytosol)
   Genes: ERR2221157.contigs.RAST.CDS.2315
   MetaNetX MNXR4550

17. L-Lactate dehydrogenase (ubiquinone) (L_LACD2), EC 1.1.2.3
   L-lactate + Ubiquinone-8 => Pyruvate + Ubiquinol-8  (cytosol)
   Genes: ERR2221157.contigs.RAST.CDS.1351
   MetaNetX MNXR55668

18. L-Lactate dehydrogenase (menaquinone) (L_LACD3), EC 1.1.2.3
   L-lactate + Menaquinone 8 => Menaquinol 8 + Pyruvate  (cytosol)
   Genes: ERR2221157.contigs.RAST.CDS.1351
   MetaNetX MNXR69304

19. Malic Enzyme (NADP) (ME2), EC 1.1.1.40
   L-malate + NADP+ => CO2 + NADPH + Pyruvate  (cytosol)
   Genes: ERR2221157.contigs.RAST.CDS.2278
   Rhea 18256; KEGG R00216; MetaNetX MNXR101443

20. Methylglyoxal Synthase (MGSA), EC 4.2.3.3
   Dihydroxyacetone phosphate => methylglyoxal + phosphate  (cytosol)
   Genes: ERR2221157.contigs.RAST.CDS.384
   Rhea 17940; KEGG R01016; MetaNetX MNXR101551

21. Lactoylglutathione Lyase (LGTHL), EC 4.4.1.5
   Reduced glutathione + methylglyoxal => (R)-S-lactoylglutathionate(1-)  (cytosol)
   Genes: ERR2221157.contigs.RAST.CDS.857
   Rhea 19072; KEGG R02530; MetaNetX MNXR100355

22. Hydroxyacylglutathione Hydrolase (GLYOX), EC 3.1.2.6
   H2O + (R)-S-lactoylglutathionate(1-) => Reduced glutathione + H+ + D-lactate  (cytosol)
   Genes: ERR2221157.contigs.RAST.CDS.3773
   Rhea 25248; KEGG R01736; MetaNetX MNXR100353

23. D-Lactate dehydrogenase irreversible (D_LACD), EC 1.1.2.4, 1.1.2.5
   2 Ferricytochrome c + D-lactate => 2 Ferrocytochrome C + 2 H+ + Pyruvate  (cytosol)
   Genes: ERR2221157.contigs.RAST.CDS.4547 or ERR2221157.contigs.RAST.CDS.2491
   MetaNetX MNXR68632

24. D-lactate dehydrogenase (LDH_D2), EC 1.1.2.4
   D-lactate + Ubiquinone-8 => Pyruvate + Ubiquinol-8  (cytosol)
   Genes: ERR2221157.contigs.RAST.CDS.2491 or ERR2221157.contigs.RAST.CDS.4547
   MetaNetX MNXR69308

25. phosphoenolpyruvate carboxylase, reversible (PPCr), EC 4.1.1.31
   H+ + Oxaloacetate + phosphate <=> CO2 + H2O + Phosphoenolpyruvate  (cytosol)
   Genes: ERR2221157.contigs.RAST.CDS.312
   MetaNetX MNXR4381

Genes: ERR2221157.contigs.RAST.CDS.2875, ERR2221157.contigs.RAST.CDS.1471, ERR2221157.contigs.RAST.CDS.4096, ERR2221157.contigs.RAST.CDS.1166, ERR2221157.contigs.RAST.CDS.2346, ERR2221157.contigs.RAST.CDS.2373, ERR2221157.contigs.RAST.CDS.2670, ERR2221157.contigs.RAST.CDS.3450, ERR2221157.contigs.RAST.CDS.391, ERR2221157.contigs.RAST.CDS.3330, ERR2221157.contigs.RAST.CDS.3329, ERR2221157.contigs.RAST.CDS.2578, ERR2221157.contigs.RAST.CDS.4321, ERR2221157.contigs.RAST.CDS.1231, ERR2221157.contigs.RAST.CDS.4170, ERR2221157.contigs.RAST.CDS.4547, ERR2221157.contigs.RAST.CDS.2491, ERR2221157.contigs.RAST.CDS.3773, ERR2221157.contigs.RAST.CDS.1364, ERR2221157.contigs.RAST.CDS.857, ERR2221157.contigs.RAST.CDS.1351, ERR2221157.contigs.RAST.CDS.2278, ERR2221157.contigs.RAST.CDS.384, ERR2221157.contigs.RAST.CDS.329, ERR2221157.contigs.RAST.CDS.3225, ERR2221157.contigs.RAST.CDS.2157, ERR2221157.contigs.RAST.CDS.2671, ERR2221157.contigs.RAST.CDS.328, ERR2221157.contigs.RAST.CDS.3224, ERR2221157.contigs.RAST.CDS.4258, ERR2221157.contigs.RAST.CDS.3154, ERR2221157.contigs.RAST.CDS.312, ERR2221157.contigs.RAST.CDS.2372, ERR2221157.contigs.RAST.CDS.2315